Viral life cycle - HIV-1 - Monosiga brevicollis
KEGG pathway mbr03250
Organism: Monosiga brevicollis (Eukaryotes > Protists > other Opisthokonta > Choanoflagellates)
The steps and any description are KEGG's general ones. This genome's genes are matched to them by orthology.
Class: Genetic Information Processing > Information processing in viruses

Interactions and regulation (reference wiring, genes placed by orthology):
* Key: -> activation, -| inhibition, => induced expression, =| repressed expression, --- binding, -+- dissociation, ..> indirect effect, -/- lost interaction, ... state change.
* MONBRDRAFT_36864 [PPIA] --- MONBRDRAFT_33497 [TRPO3]
* MONBRDRAFT_33497 [TRPO3] --- MONBRDRAFT_36864 [PPIA]
* MONBRDRAFT_38949 [RAN] --- MONBRDRAFT_19782 [XPO1]
* MONBRDRAFT_2068 [CDK9] phosphorylates MONBRDRAFT_31409 [COBRA1] and MONBRDRAFT_23363 [SUPT4H1]/MONBRDRAFT_37124 [SUPT5H]

Genes:
* MONBRDRAFT_4902: hypothetical protein [K22544; EC 3.1.5.-]
* MONBRDRAFT_33031: hypothetical protein [K09578; EC 5.2.1.8]
* MONBRDRAFT_15064: hypothetical protein [K09578; EC 5.2.1.8]
* MONBRDRAFT_36864: hypothetical protein [K03767; EC 5.2.1.8]
* MONBRDRAFT_33497: hypothetical protein [K15436]
* MONBRDRAFT_9670: hypothetical protein [K04498; EC 2.3.1.48]
* MONBRDRAFT_14245: hypothetical protein [K06062; EC 2.3.1.48]
* MONBRDRAFT_2068: hypothetical protein [K02211; EC 2.7.11.22, 2.7.11.23]
* MONBRDRAFT_31409: hypothetical protein [K15180]
* MONBRDRAFT_23363: hypothetical protein [K15171]
* MONBRDRAFT_37124: hypothetical protein [K15172]
* MONBRDRAFT_19782: hypothetical protein [K14290]
* MONBRDRAFT_38949: hypothetical protein [K07936]
* MONBRDRAFT_30798: hypothetical protein [K01349; EC 3.4.21.75]
* MONBRDRAFT_2665: hypothetical protein [K12182]
* MONBRDRAFT_32312: hypothetical protein [K12200]
* MONBRDRAFT_38150: hypothetical protein [K12196]
